BUB3: predicted functional interactions
Reactome functional interaction network. Organism: Homo sapiens.

BUB3 has a predicted functional interaction (classifier score) with ANLN (0.92), AURKA (0.88), BRCA1 (0.90), CCT4 (0.88), CHEK2 (0.91), CIT (0.90), CUL3 (0.92), DYNLT3 (0.94), FZR1 (0.97), HDGF (0.88), KIF11 (0.94), KIF23 (0.96), KLHL22 (0.90), RAE1 (0.93), RPA1 (0.89), SEPTIN2 (0.93), SKA3 (0.91), TOP1 (0.95), TRIP13 (0.93), WDR5 (0.88), ZNF207 (1.00).